1-deoxy-D-xylulose 5-phosphate biosynthesis in Pantoea conspicua

Class: Metabolic intermediate biosynthesis. Proteins placed by automatic annotation (unreviewed entries).

Sub-pathway: 1-deoxy-D-xylulose 5-phosphate from D-glyceraldehyde 3-phosphate and pyruvate
Step 1 of 1: 1-deoxy-D-xylulose-5-phosphate synthase (EC 2.2.1.7). Genes: dxs (HA41_06910, A0A1X1BYG2)
  D-glyceraldehyde 3-phosphate + pyruvate + H(+) = 1-deoxy-D-xylulose 5-phosphate + CO2 [RHEA:12605]
